A KEGG organism pathway
Organism: Lysobacter soli (Prokaryotes > Bacteria > other Gammaproteobacteria > Lysobacter)
Derived from the reference map by orthology, which does not show that the pathway is active here.

## Reactions
- Phosphatidylcholine <=> Arachidonate. Phosphatidylcholine + H2O <=> 1-Acyl-sn-glycero-3-phosphocholine + Arachidonate (R01317, EC 3.1.1.4). Catalysed by phospholipase A1/A2: GOY17_11410.
- Leukotriene A4 => Leukotriene B4. Leukotriene A4 + H2O <=> Leukotriene B4 (R03057, EC 3.3.2.6). Catalysed by leukotriene-A4 hydrolase: GOY17_02205.

This pathway is Arachidonic acid metabolism - Lysobacter soli.
KEGG pathway lsol00590
Class: Metabolism > Lipid metabolism
